One subsystem of EMBL GEMs Thermonema rossianum DSM 10300, a genome-scale metabolic model of Thermonema rossianum DSM 10300: 24 reactions and 7 genes.
The model file names no subsystems; reactions are grouped by the subsystem or pathway that their identifiers have in BiGG, VMH, KEGG or MetaCyc, so a group may be only a fragment of its pathway.

- Acetaldehyde [extracellular space] <-> Acetaldehyde [cytosol]. Acetaldehyde reversible transport, spontaneous (no gene).
- L-Arginine [extracellular space] + H+ [extracellular space] -> L-Arginine [cytosol] + H+ [cytosol]. L arganine reversible transport via proton symport, no gene assigned.
- Benzoate [extracellular space] <-> Benzoate [cytosol]. Benzoate transport (diffusion), spontaneous (no gene).
- Choline [extracellular space] + H+ [extracellular space] <-> Choline [cytosol] + H+ [cytosol]. Choline transport via proton symport, no gene assigned.
- CO2 [extracellular space] <-> CO2 [cytosol]. CO2 transporter via diffusion, spontaneous (no gene).
- Deoxyadenosine [extracellular space] + H+ [extracellular space] -> Deoxyadenosine [cytosol] + H+ [cytosol]. Deoxyadenosine transport in via proton symport, encoded by WP_038029641.1.
- Deoxycytidine [extracellular space] + H+ [extracellular space] -> Deoxycytidine [cytosol] + H+ [cytosol]. Deoxycytidine transport in via proton symport, encoded by WP_038029641.1.
- Deoxyuridine [extracellular space] + H+ [extracellular space] -> Deoxyuridine [cytosol] + H+ [cytosol]. Deoxyuridine transport in via proton symport, encoded by WP_038029641.1.
- D-Glyceraldehyde [extracellular space] <-> D-Glyceraldehyde [cytosol]. Glyceraldehyde facilitated diffusion, no gene assigned.
- H2O [extracellular space] <-> H2O [cytosol]. H2O transport via diffusion, spontaneous (no gene).
- Hydrogen sulfide [extracellular space] <-> Hydrogen sulfide [cytosol]. H2St, spontaneous (no gene).
- H+ [extracellular space] + Potassium [extracellular space] -> H+ [cytosol] + Potassium [cytosol]. Potassium reversible transport  via proton symport, encoded by WP_038030991.1.
- 2 Phosphate [cytosol] + D-Mannose 6-phosphate [extracellular space] -> D-Mannose 6-phosphate [cytosol] + 2 Phosphate [extracellular space]. Mannose-6-phosphate transport via phosphate antiport, no gene assigned.
- Nicotinate [extracellular space] -> Nicotinate [cytosol]. Nicotinic acid transport, no gene assigned.
- Sodium [cytosol] + H+ [extracellular space] -> H+ [cytosol] + Sodium [extracellular space]. Sodium proton antiporter  HNA is 11, encoded by WP_038032397.1.
- Ammonium [extracellular space] <-> Ammonium [cytosol]. Ammonia reversible transport, spontaneous (no gene).
- O2 [extracellular space] <-> O2 [cytosol]. O2 transport  diffusion, spontaneous (no gene).
- H+ [extracellular space] + L-Proline [extracellular space] <-> H+ [cytosol] + L-Proline [cytosol]. L proline reversible transport via proton symport, encoded by WP_038030745.1 or WP_038030790.1 or WP_038031459.1.
- Sodium [extracellular space] + L-Proline [extracellular space] -> Sodium [cytosol] + L-Proline [cytosol]. Na+/Proline-L symporter, encoded by WP_038030790.1.
- Ornithine [cytosol] + Putrescine [extracellular space] <-> Putrescine [cytosol] + Ornithine [extracellular space]. Putrescine/ornithine antiporter, encoded by WP_038029827.1.
- Pyridoxine [extracellular space] <-> Pyridoxine [cytosol]. Pyridoxine transport via diffusion, no gene assigned.
- Urea [extracellular space] <-> Urea [cytosol]. Urea transport via facilitate diffusion, no gene assigned.
- H+ [extracellular space] + Uridine [extracellular space] -> H+ [cytosol] + Uridine [cytosol]. Uridine transport in via proton symport, encoded by WP_038029641.1.
- Xanthine [extracellular space] <-> Xanthine [cytosol]. Xanthine reversible transport, no gene assigned.

Genes: WP_038029641.1, WP_038030991.1, WP_038032397.1, WP_038030745.1, WP_038030790.1, WP_038031459.1, WP_038029827.1

Subsystem: Transport, extracellular